Organism: Miscanthus sinensis
Source: MapMan bin assignment (PLAZA 5.0)

Genes assigned to this bin (5):
Misin05G093000, Misin05G093800, Misin12G021800, MisinT109000, Misin05G092800

MapMan bin: Lipid metabolism > phytosterol biosynthesis > plant sterol pathway > sterol delta8-delta7 isomerase
Identifier: 5.5.1.4
Parent bin: Lipid metabolism > phytosterol biosynthesis > plant sterol pathway
